Pathway: DNA replication - Peribacillus frigoritolerans
KEGG pathway pfri03030
Organism: Peribacillus frigoritolerans (Prokaryotes > Bacteria > Bacilli > Peribacillus)
Derived from the reference map by orthology, which does not show that the pathway is active here.
Class: Genetic Information Processing > Replication and repair

Genes
  L8956_13515: DNA polymerase III subunit epsilon [K02342; EC 2.7.7.7]
  dnaE (L8956_18845): DNA polymerase III subunit alpha [K02337; EC 2.7.7.7]
  L8956_08450: PolC-type DNA polymerase III [K03763; EC 2.7.7.7]
  dnaX (L8956_00115): DNA polymerase III subunit gamma/tau [K02343; EC 2.7.7.7]
  holB (L8956_00190): DNA polymerase III subunit delta' [K02341; EC 2.7.7.7]
  holA (L8956_17440): DNA polymerase III subunit delta [K02340; EC 2.7.7.7]
  dnaN (L8956_00010): DNA polymerase III subunit beta [K02338; EC 2.7.7.7]
  dnaB (L8956_08935): replicative DNA helicase [K02314; EC 5.6.2.3]
  dnaB (L8956_26435): replicative DNA helicase [K02314; EC 5.6.2.3]
  dnaG (L8956_17260): DNA primase [K02316; EC 2.7.7.101]
  ssb (L8956_25470): single-stranded DNA-binding protein [K03111]
  ssb (L8956_26460): single-stranded DNA-binding protein [K03111]
  L8956_15720: reverse transcriptase-like protein [K03469; EC 3.1.26.4]
  L8956_15725: reverse transcriptase-like protein [K03469; EC 3.1.26.4]
  L8956_08310: ribonuclease HII [K03470; EC 3.1.26.4]
  rnhC (L8956_18565): ribonuclease HIII [K03471; EC 3.1.26.4]
  polA (L8956_18750): DNA polymerase I [K02335; EC 2.7.7.7]
  ligA (L8956_02340): NAD-dependent DNA ligase LigA [K01972; EC 6.5.1.2]
